Organism: Aspergillus luchuensis. Proteins placed by automatic annotation (unreviewed entries).

Sub-pathway: 4-aminobenzoate from chorismate
Step 1 of 2: aminodeoxychorismate synthase (EC 2.6.1.85). Genes: AKAW2_40278S (A0A146F408)
  chorismate + L-glutamine = 4-amino-4-deoxychorismate + L-glutamate [RHEA:11672]

Sub-pathway: 7,8-dihydrofolate from 2-amino-4-hydroxy-6-hydroxymethyl-7,8-dihydropteridine diphosphate and 4-aminobenzoate
Step 1 of 2: dihydropteroate synthase (EC 2.5.1.15); 2-amino-4-hydroxy-6-hydroxymethyldihydropteridine diphosphokinase (EC 2.7.6.3); dihydroneopterin aldolase (EC 4.1.2.25). Genes: FOL1 (AKAW2_70447S, A0A7R7WJE7)
  (7,8-dihydropterin-6-yl)methyl diphosphate + 4-aminobenzoate = 7,8-dihydropteroate + diphosphate [RHEA:19949]
  6-hydroxymethyl-7,8-dihydropterin + ATP = (7,8-dihydropterin-6-yl)methyl diphosphate + AMP + H(+) [RHEA:11412]
  7,8-dihydroneopterin = 6-hydroxymethyl-7,8-dihydropterin + glycolaldehyde [RHEA:10540]

Not placed at a step:
Other members. Genes: DFR1 (AKAW2_60851S, A0A146FWZ0)

Pathway: tetrahydrofolate biosynthesis (cofactor biosynthesis) in Aspergillus luchuensis.
